Membrane bioenergetics in Terriglobus roseus GAS232
Subsystem of EMBL GEMs Terriglobus roseus GAS232, a genome-scale metabolic model of Terriglobus roseus GAS232. It holds 3 reactions and 1 gene.
The model file names no subsystems; reactions are grouped by the subsystem or pathway that their identifiers have in BiGG, VMH, KEGG or MetaCyc, so a group may be only a fragment of its pathway.

1. FMN reductase  NADPH dependent (FMNRy)
   FMN + H+ + Nicotinamide adenine dinucleotide phosphate - reduced -> Nicotinamide adenine dinucleotide phosphate + Flavin mononucleotide reduced  (cytosol)

2. Menaquinol oxidase  71 protons (CYTB_B2)
   2 H+ [cytosol] + 0.5 O2 [cytosol] + Menaquinol 7 [cytosol] -> H2O [cytosol] + 2 H+ [extracellular space] + Menaquinone 7 [cytosol]

3. NADH dehydrogenase  Menaquinone 7  no proton (NADH4)
   H+ + Nicotinamide adenine dinucleotide - reduced + Menaquinone 7 -> Nicotinamide adenine dinucleotide + Menaquinol 7  (cytosol)
   Genes: WP_083346784.1